EMBL GEMs Sinorhizobium fredii NGR234: Pyrimidine catabolism
Organism: Sinorhizobium fredii NGR234
3 reactions and 3 genes.
The model file names no subsystems; reactions are grouped by the subsystem or pathway that their identifiers have in BiGG, VMH, KEGG or MetaCyc, so a group may be only a fragment of its pathway.

- 5,6-dihydrouracil + H2O -> H+ + N-Carbamoyl-beta-alanine in the cytosol. Dihydropyrimidinase (5,6-dihydrouracil) (EC 3.5.2.2), encoded by YP_002827893.1.
- 2 H+ + H2O + N-Carbamoyl-beta-alanine -> Beta-Alanine + CO2 + Ammonium in the cytosol. B-ureidopropionase (EC 3.5.1.6), encoded by YP_002826993.1.
- 5,6-dihydrouracil + NADP+ <-> H+ + NADPH + Uracil in the cytosol. Dihydrouracil dehydrogenase (NADP) (EC 1.3.1.2), encoded by YP_002826987.1.

Genes: YP_002827893.1, YP_002826987.1, YP_002826993.1